EMBL GEMs Rummeliibacillus stabekisii PP9: Nucleotide Metabolism
Organism: Rummeliibacillus stabekisii PP9
4 reactions and 4 genes.
The model file names no subsystems; reactions are grouped by the subsystem or pathway that their identifiers have in BiGG, VMH, KEGG or MetaCyc, so a group may be only a fragment of its pathway.

1. Adenylate kinase (Inorganic triphosphate), EC 2.7.4.3
   AMP + Inorganic triphosphate ⇌ ADP + Diphosphate  (cytosol)
   Genes: WP_066790873.1

2. CMP deaminase, EC 3.5.4.12
   CMP + H+ + H2O → Ammonium + UMP  (cytosol)
   Genes: WP_066786247.1

3. CTP synthase  NH3, EC 6.3.4.2
   ATP + Ammonium + UTP → ADP + CTP + 2 H+ + Phosphate  (cytosol)
   Genes: WP_066791718.1

4. 5-Methylcytosine aminohydrolase, EC 3.5.4.1
   H+ + H2O + 5-Methylcytosine ⇌ Ammonium + Thymine  (cytosol)
   Genes: WP_066791226.1

Genes: WP_066790873.1, WP_066786247.1, WP_066791718.1, WP_066791226.1